One subsystem of 293424.15 (emmamglass/bacterialvaginosis_interactions), a genome-scale metabolic model of uncultured Gardnerella sp.: 4 reactions and 10 genes.
The model file names no subsystems; reactions are grouped by the subsystem or pathway that their identifiers have in BiGG, VMH, KEGG or MetaCyc, so a group may be only a fragment of its pathway.
Gene identifiers with a prefix, such as myv:G155_14230, appear to be sequence matches in KEGG and can belong to other species.

1. Hydrogen selenide:NADP+ oxidoreductase, EC 1.8.1.-, 1.8.1.9
   Selenite + 3 NADPH + 4 H+ <-> Selenide + 3 H2O + 3 NADP  (cytosol)
   Genes: myv:G155_14230 or gva:HMPREF0424_0054 or ffa:FFWV33_10370 or bla:BLA_1545 or fll:EI427_00450

2. methaneselenol:NADP+ oxidoreductase, EC 1.8.1.9
   Methylselenic acid + 2 NADPH + 3 H+ <-> Methaneselenol + 2 H2O + 2 NADP  (cytosol)
   Genes: myv:G155_14230 or gva:HMPREF0424_0054 or ffa:FFWV33_10370 or bla:BLA_1545 or fll:EI427_00450

3. ATP:selenate adenylyltransferase, EC 2.7.7.4
   Selenate + ATP <-> PPi + Adenylylselenate  (cytosol)
   Genes: pcay:FRD00_13355 or azt:TSH58p_03810 or bsym:CIT39_26695

4. 5-methyltetrahydropteroyltri-L-glutamate:L-selenohomocysteine Se-methyltransferase, EC 2.1.1.13, 2.1.1.14
   5-Methyltetrahydropteroyltri-L-glutamate + Selenohomocysteine <-> Tetrahydropteroyltri-L-glutamate + Selenomethionine  (cytosol)
   Genes: daa:AKL17_2636 or gva:HMPREF0424_0934

Subsystem: Selenocompound metabolism